Organism: Citrus clementina
Source: MapMan bin assignment (PLAZA 5.0)

Genes assigned to this bin (2):
- Ciclev10031116m.g
- LOC18035033 (E3 SUMO-protein ligase SIZ1)

MapMan bin: Protein homeostasis > ubiquitin-proteasome system > ubiquitin-fold protein conjugation > SUMO conjugation (sumoylation) > SUMO E3 ligase activities > E3 ligase (SIZ1)
Identifier: 19.2.2.2.4.1
Parent bin: Protein homeostasis > ubiquitin-proteasome system > ubiquitin-fold protein conjugation > SUMO conjugation (sumoylation) > SUMO E3 ligase activities
